Chorismate biosynthesis in Egicoccus halophilus

Class: Metabolic intermediate biosynthesis. Proteins placed by automatic annotation (unreviewed entries).

Sub-pathway: chorismate from D-erythrose 4-phosphate and phosphoenolpyruvate
Step 2 of 7: 3-dehydroquinate synthase (EC 4.2.3.4). Genes: aroB (GCM10011354_23790, A0A8J3A8W1)
  7-phospho-2-dehydro-3-deoxy-D-arabino-heptonate = 3-dehydroquinate + phosphate [RHEA:21968]
Step 3 of 7: 3-dehydroquinate dehydratase (EC 4.2.1.10). Genes: aroQ (GCM10011354_23810, A0A8J3ABF1)
  3-dehydroquinate = 3-dehydroshikimate + H2O [RHEA:21096]
Step 4 of 7: shikimate dehydrogenase (NADP(+)) (EC 1.1.1.25). Genes: aroE (GCM10011354_23620, A0A8J3AFG5)
  shikimate + NADP(+) = 3-dehydroshikimate + NADPH + H(+) [RHEA:17737]
Step 5 of 7: shikimate kinase (EC 2.7.1.71). Genes: aroK (GCM10011354_23780, A0A8J3A957), aroK (GCM10011354_22190, A0A8J3AFR3)
  shikimate + ATP = 3-phosphoshikimate + ADP + H(+) [RHEA:13121]
Step 6 of 7: 3-phosphoshikimate 1-carboxyvinyltransferase (EC 2.5.1.19). Genes: aroA (GCM10011354_11350, A0A8J3A6V6)
  3-phosphoshikimate + phosphoenolpyruvate = 5-O-(1-carboxyvinyl)-3-phosphoshikimate + phosphate [RHEA:21256]
Step 7 of 7: chorismate synthase (EC 4.2.3.5). Genes: aroC (GCM10011354_23770, A0A8J3AFH6)
  5-O-(1-carboxyvinyl)-3-phosphoshikimate = chorismate + phosphate [RHEA:21020]
